MapMan bin: Nucleotide metabolism > deoxynucleotides > salvage pathway
Species: Salvia bowleyana
Database: MapMan bin assignment (PLAZA 5.0)
Identifier: 6.3.2
Parent bin: Nucleotide metabolism > deoxynucleotides
Child terms with annotated genes: Nucleotide metabolism > deoxynucleotides > salvage pathway > thymidine kinase (TK1) (2); Nucleotide metabolism > deoxynucleotides > salvage pathway > multisubstrate deoxyribonucleoside kinase (TK2) (3); Nucleotide metabolism > deoxynucleotides > salvage pathway > nucleoside diphosphate kinase (8)

Nucleotide metabolism > deoxynucleotides > salvage pathway > thymidine kinase (TK1) (2):
SalBow7G4136, SalBow8G4907

Nucleotide metabolism > deoxynucleotides > salvage pathway > multisubstrate deoxyribonucleoside kinase (TK2) (3):
SalBow6G5395, SalBow6G4536, SalBow7G4466

Nucleotide metabolism > deoxynucleotides > salvage pathway > nucleoside diphosphate kinase (8):
SalBow8G2356, SalBow5G4020, SalBow5G1049, SalBow1G2130, SalBow5G0224, SalBow5G1428, SalBow1G3781, SalBow5G3649
